Lipopolysaccharide biosynthesis in Reinekea thalattae

Class: Bacterial outer membrane biogenesis. Proteins placed by automatic annotation (unreviewed entries).

Member: 3-deoxy-8-phosphooctulonate synthase (EC 2.5.1.55). Genes: kdsA (FME95_02925, A0A5C8Z8F5)
  D-arabinose 5-phosphate + phosphoenolpyruvate + H2O = 3-deoxy-alpha-D-manno-2-octulosonate-8-phosphate + phosphate [RHEA:14053]
